# Ribosome biogenesis in eukaryotes - Shewanella rhizosphaerae
KEGG pathway srhs03008
Organism: Shewanella rhizosphaerae (Prokaryotes > Bacteria > other Gammaproteobacteria > Shewanella)
Derived from the reference map by orthology, which does not show that the pathway is active here.
Class: Genetic Information Processing > Translation

Ribosomes are the cellular factories responsible for making proteins. In eukaryotes, ribosome biogenesis involves the production and correct assembly of four rRNAs and about 80 ribosomal proteins. It requires hundreds of factors not present in the mature particle. In the absence of these proteins, ribosome biogenesis is stalled and cell growth is terminated even under optimal growth conditions. The primary pre-rRNA transcript is assembled into the 90S pre-ribosome, which contains both 40S and 60S assembly factors. Within this complex, the pre-rRNA is cleaved. pre-60S ribosomes are subjected to several sequential processing steps in the nucleoplasm involving numerous assembly intermediates before it is exported to the cytoplasm and matured into the 60S ribosomal subunit. The pre-40S ribosome is matured to the small ribosomal subunit in the cytoplasm by cleavage.

Genes:
* rnc (K0I63_05335): ribonuclease III [K03685; EC 3.1.26.3]
* orn (K0I63_02830): oligoribonuclease [K13288; EC 3.1.-.-]
